MapMan bin: Cell cycle organisation > organellar DNA replication > genome stability maintenance > recombinase (RecA)
Species: Panicum hallii
Database: MapMan bin assignment (PLAZA 5.0)
Identifier: 13.5.8.1
Parent bin: Cell cycle organisation > organellar DNA replication > genome stability maintenance

Genes assigned to this bin (4):
Pahal.5G023000, Pahal.5G054600, Pahal.8G083900, Pahal.9G157200
